A KEGG organism pathway
Organism: Veillonella parvula (Prokaryotes > Bacteria > other Bacillota > Veillonella)
The steps and any description are KEGG's general ones. This genome's genes are matched to them by orthology.

Reaction sequence 1 (genes listed for only part of it)
Step 1: D-Glyceraldehyde 3-phosphate + Pyruvate <=> 1-Deoxy-D-xylulose 5-phosphate. Reaction R05636. No gene is listed for this step.
Step 2: 1-Deoxy-D-xylulose 5-phosphate => 2-C-Methyl-D-erythritol 4-phosphate. 2-C-Methyl-D-erythritol 4-phosphate + NADP+ <=> 1-Deoxy-D-xylulose 5-phosphate + NADPH + H+ (R05688, EC 1.1.1.267). Catalysed by 1-deoxy-D-xylulose-5-phosphate reductoisomerase: Vpar_0863.
Step 3: 2-C-Methyl-D-erythritol 4-phosphate => 4-(Cytidine 5'-diphospho)-2-C-methyl-D-erythritol. 2-C-Methyl-D-erythritol 4-phosphate + CTP <=> 4-(Cytidine 5'-diphospho)-2-C-methyl-D-erythritol + Diphosphate (R05633, EC 2.7.7.60). Catalysed by 2-C-methyl-D-erythritol 4-phosphate cytidylyltransferase: Vpar_0030; 2-C-methyl-D-erythritol 4-phosphate cytidylyltransferase / 2-C-methyl-D-erythritol 2,4-cyclodiphosphate synthase: Vpar_1018.
Step 4: 4-(Cytidine 5'-diphospho)-2-C-methyl-D-erythritol => 2-Phospho-4-(cytidine 5'-diphospho)-2-C-methyl-D-erythritol. 4-(Cytidine 5'-diphospho)-2-C-methyl-D-erythritol + ATP <=> 2-Phospho-4-(cytidine 5'-diphospho)-2-C-methyl-D-erythritol + ADP (R05634, EC 2.7.1.148). Catalysed by 4-diphosphocytidyl-2-C-methyl-D-erythritol kinase: Vpar_1547.
Step 5: 2-Phospho-4-(cytidine 5'-diphospho)-2-C-methyl-D-erythritol => 2-C-Methyl-D-erythritol 2,4-cyclodiphosphate. 2-Phospho-4-(cytidine 5'-diphospho)-2-C-methyl-D-erythritol <=> 2-C-Methyl-D-erythritol 2,4-cyclodiphosphate + CMP (R05637, EC 4.6.1.12). Catalysed by 2-C-methyl-D-erythritol 4-phosphate cytidylyltransferase / 2-C-methyl-D-erythritol 2,4-cyclodiphosphate synthase: Vpar_1018.
Step 6: 2-C-Methyl-D-erythritol 2,4-cyclodiphosphate => 1-Hydroxy-2-methyl-2-butenyl 4-diphosphate. 2-C-Methyl-D-erythritol 2,4-cyclodiphosphate + 2 Reduced ferredoxin <=> 1-Hydroxy-2-methyl-2-butenyl 4-diphosphate + H2O + 2 Oxidized ferredoxin (R08689, EC 1.17.7.1). Catalysed by (E)-4-hydroxy-3-methylbut-2-enyl-diphosphate synthase: Vpar_0865. Alternatively: 1-Hydroxy-2-methyl-2-butenyl 4-diphosphate + H2O + Oxidized flavodoxin <=> 2-C-Methyl-D-erythritol 2,4-cyclodiphosphate + Reduced flavodoxin (R10859, EC 1.17.7.3). Catalysed by (E)-4-hydroxy-3-methylbut-2-enyl-diphosphate synthase: Vpar_0865.
Step 7: 1-Hydroxy-2-methyl-2-butenyl 4-diphosphate => Isopentenyl diphosphate. 1-Hydroxy-2-methyl-2-butenyl 4-diphosphate + 2 Reduced ferredoxin + 2 H+ <=> Isopentenyl diphosphate + 2 Oxidized ferredoxin + H2O (R05884, EC 1.17.7.4). Catalysed by 4-hydroxy-3-methylbut-2-en-1-yl diphosphate reductase: Vpar_0831.
Step 8: Isopentenyl diphosphate <=> Dimethylallyl diphosphate. Reaction R01123. No gene is listed for this step.

Reaction sequence 2
Step 1: Dimethylallyl diphosphate + Isopentenyl diphosphate => Geranyl diphosphate. Dimethylallyl diphosphate + Isopentenyl diphosphate <=> Diphosphate + Geranyl diphosphate (R01658, EC 2.5.1.1). Catalysed by geranylgeranyl diphosphate synthase, type II: Vpar_0921.
Step 2: Geranyl diphosphate + Isopentenyl diphosphate => trans,trans-Farnesyl diphosphate. Geranyl diphosphate + Isopentenyl diphosphate <=> Diphosphate + trans,trans-Farnesyl diphosphate (R02003, EC 2.5.1.10). Catalysed by geranylgeranyl diphosphate synthase, type II: Vpar_0921.
Step 3: trans,trans-Farnesyl diphosphate + Isopentenyl diphosphate => Geranylgeranyl diphosphate. trans,trans-Farnesyl diphosphate + Isopentenyl diphosphate <=> Diphosphate + Geranylgeranyl diphosphate (R02061, EC 2.5.1.29). Catalysed by geranylgeranyl diphosphate synthase, type II: Vpar_0921.

Further reactions
  Acetyl-CoA <=> Acetoacetyl-CoA. 2 Acetyl-CoA <=> CoA + Acetoacetyl-CoA (R00238, EC 2.3.1.9). Catalysed by acetyl-CoA C-acetyltransferase: Vpar_0651.
  1-Hydroxy-2-methyl-2-butenyl 4-diphosphate => Dimethylallyl diphosphate. Dimethylallyl diphosphate + 2 Oxidized ferredoxin + H2O <=> 1-Hydroxy-2-methyl-2-butenyl 4-diphosphate + 2 Reduced ferredoxin + 2 H+ (R08210, EC 1.17.7.4). Catalysed by 4-hydroxy-3-methylbut-2-en-1-yl diphosphate reductase: Vpar_0831.
  trans,trans-Farnesyl diphosphate => di-trans,poly-cis-Undecaprenyl diphosphate. trans,trans-Farnesyl diphosphate + 8 Isopentenyl diphosphate <=> di-trans,poly-cis-Undecaprenyl diphosphate + 8 Diphosphate (R06447, EC 2.5.1.31). Catalysed by undecaprenyl diphosphate synthase: Vpar_0861.

Compounds on the reference map, across all species
Pyruvate; Acetyl-CoA; D-Glyceraldehyde 3-phosphate; Isopentenyl diphosphate; Dimethylallyl diphosphate; Acetoacetyl-CoA; Geranyl diphosphate; Geranylgeranyl diphosphate; (S)-3-Hydroxy-3-methylglutaryl-CoA; (R)-Mevalonate; trans,trans-Farnesyl diphosphate; (R)-5-Phosphomevalonate; (2E,6E)-Farnesol; (R)-5-Diphosphomevalonate; all-trans-Hexaprenyl diphosphate; cis-1,4-Polyisoprene; 2-trans,6-trans-Farnesal; all-trans-Nonaprenyl diphosphate; all-trans-Octaprenyl diphosphate; all-trans-Heptaprenyl diphosphate; Protein C-terminal S-farnesyl-L-cysteine; di-trans,poly-cis-Undecaprenyl diphosphate; Protein C-terminal S-farnesyl-L-cysteine methyl ester; Phytyl diphosphate; ditrans,polycis-Polyprenyl diphosphate; Polyprenol; 2-C-Methyl-D-erythritol 4-phosphate; 4-(Cytidine 5'-diphospho)-2-C-methyl-D-erythritol; 2-Phospho-4-(cytidine 5'-diphospho)-2-C-methyl-D-erythritol; 1-Deoxy-D-xylulose 5-phosphate; 2-C-Methyl-D-erythritol 2,4-cyclodiphosphate; 1-Hydroxy-2-methyl-2-butenyl 4-diphosphate; Isoprene; 2-cis,6-trans-Farnesyl diphosphate; all-trans-Decaprenyl diphosphate; trans,octacis-Decaprenyl diphosphate; Farnesylcysteine; 2-cis,6-cis-Farnesyl diphosphate; tritrans,heptacis-Undecaprenyl diphosphate; trans,polycis-Polyprenyl diphosphate; S-Farnesyl protein; trans,trans-Farnesyl phosphate; Isopentenyl phosphate; (R)-Mevalonate 3-phosphate; (R)-Mevalonate 3,5-bisphosphate; trans-Anhydromevalonate 5-phosphate

The pathway described above: Terpenoid backbone biosynthesis - Veillonella parvula
KEGG pathway vpr00900
Class: Metabolism > Metabolism of terpenoids and polyketides

Terpenoids, also known as isoprenoids, are a large class of natural products consisting of isoprene (C5) units. There are two biosynthetic pathways, the mevalonate pathway and the non-mevalonate pathway or the MEP/DOXP pathway, for the terpenoid building blocks: isopentenyl diphosphate (IPP) and dimethylallyl diphosphate (DMAPP). The action of prenyltransferases then generates higher-order building blocks: geranyl diphosphate (GPP), farsenyl diphosphate (FPP), and geranylgeranyl diphosphate (GGPP), which are the precursors of monoterpenoids (C10), sesquiterpenoids (C15), and diterpenoids (C20), respectively. Condensation of these building blocks gives rise to the precursors of sterols (C30) and carotenoids (C40). The MEP/DOXP pathway is absent in higher animals and fungi, but in green plants the MEP/DOXP and mevalonate pathways co-exist in separate cellular compartments. The MEP/DOXP pathway, operating in the plastids, is responsible for the formation of essential oil monoterpenes and linalyl acetate, some sesquiterpenes, diterpenes, and carotenoids and phytol. The mevalonate pathway, operating in the cytosol, gives rise to triterpenes, sterols, and most sesquiterpenes.

Related pathways
  Glycolysis / Gluconeogenesis; Ubiquinone and other terpenoid-quinone biosynthesis; Cysteine and methionine metabolism
